Glycerophospholipid metabolism in Bacillus ligniniphilus L1
Subsystem of EMBL GEMs Bacillus ligniniphilus L1, a genome-scale metabolic model of Bacillus ligniniphilus L1. It holds 76 reactions and 10 genes.
The model file names no subsystems; reactions are grouped by the subsystem or pathway that their identifiers have in BiGG, VMH, KEGG or MetaCyc, so a group may be only a fragment of its pathway.

reaction | equation | compartment | EC | gene rule | PMID
Acyl-(acyl carrier protein):phosphate acyltransferase (C12:0) | Dodecanoyl-ACP (n-C12:0ACP) + H+ + Phosphate → Acyl carrier protein + Dodecanoly-phosphate (n-C12:0) | cytosol | - | WP_017727271.1 | -
Acyl-phosphate:glycerol-3-phosphate acyltransferase (C12:0) | Dodecanoly-phosphate (n-C12:0) + Glycerol 3-phosphate → 1-dodecanoyl-sn-glycerol 3-phosphate + H+ + Phosphate | cytosol | - | WP_017728048.1 | -
1-tetradecanoyl-sn-glycerol 3-phosphate O-acyltransferase (n-C12:0) | 1-dodecanoyl-sn-glycerol 3-phosphate + Dodecanoyl-ACP (n-C12:0ACP) → Acyl carrier protein + 1,2-didodecanoyl-sn-glycerol 3-phosphate | cytosol | 2.3.1.51 | - | -
CDP-diacylglycerol synthetase (n-C12:0) | CTP + H+ + 1,2-didodecanoyl-sn-glycerol 3-phosphate → CDP-1,2-didodecanoylglycerol + Diphosphate | cytosol | 2.7.7.41 | WP_017726595.1 | -
Phosphatidylserine syntase (n-C12:0) | CDP-1,2-didodecanoylglycerol + L-Serine → CMP + H+ + Phosphatidylserine (didodecanoyl, n-C12:0) | cytosol | 2.7.8.8 | WP_017727900.1 | -
Phosphatidylserine decarboxylase (n-C12:0) | H+ + Phosphatidylserine (didodecanoyl, n-C12:0) → CO2 + Phosphatidylethanolamine (didodecanoyl, n-C12:0) | cytosol | 4.1.1.65 | - | -
Acyl-(acyl carrier protein):phosphate acyltransferase (C14:0) | H+ + Myristoyl-ACP (n-C14:0ACP) + Phosphate → Acyl carrier protein + Tetradecanoyl-phosphate (n-C14:0) | cytosol | - | WP_017727271.1 | -
Acyl-phosphate:glycerol-3-phosphate acyltransferase (C14:0) | Glycerol 3-phosphate + Tetradecanoyl-phosphate (n-C14:0) → 1-tetradecanoyl-sn-glycerol 3-phosphate + H+ + Phosphate | cytosol | - | WP_017728048.1 | -
1-tetradecanoyl-sn-glycerol 3-phosphate O-acyltransferase (n-C14:0) | 1-tetradecanoyl-sn-glycerol 3-phosphate + Myristoyl-ACP (n-C14:0ACP) → Acyl carrier protein + 1,2-ditetradecanoyl-sn-glycerol 3-phosphate | cytosol | 2.3.1.51 | - | -
CDP-diacylglycerol synthetase (n-C14:0) | CTP + H+ + 1,2-ditetradecanoyl-sn-glycerol 3-phosphate → CDP-1,2-ditetradecanoylglycerol + Diphosphate | cytosol | 2.7.7.41 | WP_017726595.1 | -
Phosphatidylserine syntase (n-C14:0) | CDP-1,2-ditetradecanoylglycerol + L-Serine → CMP + H+ + Phosphatidylserine (ditetradecanoyl, n-C14:0) | cytosol | - | WP_017727900.1 | -
Phosphatidylserine decarboxylase (n-C14:0) | H+ + Phosphatidylserine (ditetradecanoyl, n-C14:0) → CO2 + Phosphatidylethanolamine (ditetradecanoyl, n-C14:0) | cytosol | - | - | -
Acyl-(acyl carrier protein):phosphate acyltransferase (C14:1) | H+ + Phosphate + Cis-tetradec-7-enoyl-[acyl-carrier protein] (n-C14:1) → Acyl carrier protein + Tetradecanoyl-phosphate (n-C14:1) | cytosol | - | WP_017727271.1 | -
Acyl-phosphate:glycerol-3-phosphate acyltransferase (C14:1) | Glycerol 3-phosphate + Tetradecanoyl-phosphate (n-C14:1) → 1-tetradec-7-enoyl-sn-glycerol 3-phosphate + H+ + Phosphate | cytosol | - | WP_017728048.1 | -
1-tetradec-7-enoyl-sn-glycerol 3-phosphate O-acyltransferase (n-C14:1) | 1-tetradec-7-enoyl-sn-glycerol 3-phosphate + Cis-tetradec-7-enoyl-[acyl-carrier protein] (n-C14:1) → Acyl carrier protein + 1,2-ditetradec-7-enoyl-sn-glycerol 3-phosphate | cytosol | 2.3.1.51 | - | -
Acyl-(acyl carrier protein):phosphate acyltransferase (C16:0) | H+ + Palmitoyl-ACP (n-C16:0ACP) + Phosphate → Acyl carrier protein + Hexadecanoyl-phosphate (n-C16:0) | cytosol | - | WP_017727271.1 | -
Acyl-phosphate:glycerol-3-phosphate acyltransferase (C16:0) | Glycerol 3-phosphate + Hexadecanoyl-phosphate (n-C16:0) → 1-hexadecanoyl-sn-glycerol 3-phosphate + H+ + Phosphate | cytosol | - | WP_017728048.1 | -
1-hexadecanoyl-sn-glycerol 3-phosphate O-acyltransferase (n-C16:0) | 1-hexadecanoyl-sn-glycerol 3-phosphate + Palmitoyl-ACP (n-C16:0ACP) → Acyl carrier protein + 1,2-dihexadecanoyl-sn-glycerol 3-phosphate | cytosol | 2.3.1.51 | WP_017728056.1 | -
CDP-diacylglycerol synthetase (n-C16:0) | CTP + H+ + 1,2-dihexadecanoyl-sn-glycerol 3-phosphate → CDP-1,2-dihexadecanoylglycerol + Diphosphate | cytosol | 2.7.7.41 | WP_017726595.1 | -
Phosphatidylserine syntase (n-C16:0) | CDP-1,2-dihexadecanoylglycerol + L-Serine → CMP + H+ + Phosphatidylserine (dihexadecanoyl, n-C16:0) | cytosol | 2.7.8.8 | WP_017727900.1 | -
Phosphatidylserine decarboxylase (n-C16:0) | H+ + Phosphatidylserine (dihexadecanoyl, n-C16:0) → CO2 + Phosphatidylethanolamine (dihexadecanoyl, n-C16:0) | cytosol | 4.1.1.65 | - | -
Acyl-(acyl carrier protein):phosphate acyltransferase (C16:1) | H+ + Cis-hexadec-9-enoyl-[acyl-carrier protein] (n-C16:1) + Phosphate → Acyl carrier protein + Hexadecanoyl-phosphate (n-C16:1) | cytosol | - | WP_017727271.1 | -
Acyl-phosphate:glycerol-3-phosphate acyltransferase (C16:1) | Glycerol 3-phosphate + Hexadecanoyl-phosphate (n-C16:1) → 1-hexadec-9-enoyl-sn-glycerol 3-phosphate + H+ + Phosphate | cytosol | - | WP_017728048.1 | -
1-hexadec-7-enoyl-sn-glycerol 3-phosphate O-acyltransferase (n-C16:1) | 1-hexadec-9-enoyl-sn-glycerol 3-phosphate + Cis-hexadec-9-enoyl-[acyl-carrier protein] (n-C16:1) → Acyl carrier protein + 1,2-dihexadec-9-enoyl-sn-glycerol 3-phosphate | cytosol | 2.3.1.51 | WP_017728056.1 | -
CDP-diacylglycerol synthetase (n-C16:1) | CTP + H+ + 1,2-dihexadec-9-enoyl-sn-glycerol 3-phosphate → CDP-1,2-dihexadec-9-enoylglycerol + Diphosphate | cytosol | 2.7.7.41 | WP_017726595.1 | -
Phosphatidylserine syntase (n-C16:1) | CDP-1,2-dihexadec-9-enoylglycerol + L-Serine → CMP + H+ + Phosphatidylserine (dihexadec-9-enoyl, n-C16:1) | cytosol | 2.7.8.8 | WP_017727900.1 | -
Phosphatidylserine decarboxylase (n-C16:1) | H+ + Phosphatidylserine (dihexadec-9-enoyl, n-C16:1) → CO2 + Phosphatidylethanolamine (dihexadec-9enoyl, n-C16:1) | cytosol | 4.1.1.65 | - | -
Acyl-(acyl carrier protein):phosphate acyltransferase (C18:0) | H+ + Octadecanoyl-ACP (n-C18:0ACP) + Phosphate → Acyl carrier protein + Octadecanoyl-phosphate (n-C18:0) | cytosol | - | WP_017727271.1 | -
Acyl-phosphate:glycerol-3-phosphate acyltransferase (C18:0) | Glycerol 3-phosphate + Octadecanoyl-phosphate (n-C18:0) → 1-octadecanoyl-sn-glycerol 3-phosphate + H+ + Phosphate | cytosol | - | WP_017728048.1 | -
1-octadecanoyl-sn-glycerol 3-phosphate O-acyltransferase (n-C18:0) | 1-octadecanoyl-sn-glycerol 3-phosphate + Octadecanoyl-ACP (n-C18:0ACP) → Acyl carrier protein + 1,2-dioctadecanoyl-sn-glycerol 3-phosphate | cytosol | 2.3.1.51 | WP_017728056.1 | -
CDP-diacylglycerol synthetase (n-C18:0) | CTP + H+ + 1,2-dioctadecanoyl-sn-glycerol 3-phosphate → CDP-1,2-dioctadecanoylglycerol + Diphosphate | cytosol | 2.7.7.41 | WP_017726595.1 | -
Phosphatidylserine syntase (n-C18:0) | CDP-1,2-dioctadecanoylglycerol + L-Serine → CMP + H+ + Phosphatidylserine (dioctadecanoyl, n-C18:0) | cytosol | 2.7.8.8 | WP_017727900.1 | -
Phosphatidylserine decarboxylase (n-C18:0) | H+ + Phosphatidylserine (dioctadecanoyl, n-C18:0) → CO2 + Phosphatidylethanolamine (dioctadecanoyl, n-C18:0) | cytosol | 4.1.1.65 | - | -
Acyl-(acyl carrier protein):phosphate acyltransferase (C18:1) | H+ + Cis-octadec-11-enoyl-[acyl-carrier protein] (n-C18:1) + Phosphate → Acyl carrier protein + Octadecanoyl-phosphate (n-C18:1) | cytosol | - | WP_017727271.1 | -
Acyl-phosphate:glycerol-3-phosphate acyltransferase (C18:1) | Glycerol 3-phosphate + Octadecanoyl-phosphate (n-C18:1) → 1-octadec-11-enoyl-sn-glycerol 3-phosphate + H+ + Phosphate | cytosol | - | WP_017728048.1 | -
1-octadec-7-enoyl-sn-glycerol 3-phosphate O-acyltransferase (n-C18:1) | 1-octadec-11-enoyl-sn-glycerol 3-phosphate + Cis-octadec-11-enoyl-[acyl-carrier protein] (n-C18:1) → Acyl carrier protein + 1,2-dioctadec-11-enoyl-sn-glycerol 3-phosphate | cytosol | 2.3.1.51 | WP_017728056.1 | -
CDP-diacylglycerol synthetase (n-C18:1) | CTP + H+ + 1,2-dioctadec-11-enoyl-sn-glycerol 3-phosphate → CDP-1,2-dioctadec-11-enoylglycerol + Diphosphate | cytosol | 2.7.7.41 | WP_017726595.1 | -
Phosphatidylserine syntase (n-C18:1) | CDP-1,2-dioctadec-11-enoylglycerol + L-Serine → CMP + H+ + Phosphatidylserine (dioctadec-11-enoyl, n-C18:1) | cytosol | 2.7.8.8 | WP_017727900.1 | -
Phosphatidylserine decarboxylase (n-C18:1) | H+ + Phosphatidylserine (dioctadec-11-enoyl, n-C18:1) → CO2 + Phosphatidylethanolamine (dioctadec-11-enoyl, n-C18:1) | cytosol | 4.1.1.65 | - | -
Lysophospholipase L2 (2-acylglycerophosphotidate, n-C12:0) | 2-dodecanoyl-sn-glycerol 3-phosphate + H2O → Dodecanoate (n-C12:0) + Glycerol 3-phosphate + 2 H+ | cytosol | 3.1.1.5 | - | -
Glycerol-3-phosphate acyltransferase (C12:0) | Dodecanoyl-ACP (n-C12:0ACP) + Glycerol 3-phosphate → 1-dodecanoyl-sn-glycerol 3-phosphate + Acyl carrier protein | cytosol | 2.3.1.15 | WP_017727271.1 | -
Glycerol-3-phosphate acyltransferase (C14:0) | Glycerol 3-phosphate + Myristoyl-ACP (n-C14:0ACP) → 1-tetradecanoyl-sn-glycerol 3-phosphate + Acyl carrier protein | cytosol | 2.3.1.15 | WP_017727271.1 | -
Glycerol-3-phosphate acyltransferase (C16:0) | Glycerol 3-phosphate + Palmitoyl-ACP (n-C16:0ACP) → 1-hexadecanoyl-sn-glycerol 3-phosphate + Acyl carrier protein | cytosol | 2.3.1.15 | WP_017727271.1 or WP_017728048.1 | -
Glycerol-3-phosphate acyltransferase (C16:1) | Glycerol 3-phosphate + Cis-hexadec-9-enoyl-[acyl-carrier protein] (n-C16:1) → 1-hexadec-9-enoyl-sn-glycerol 3-phosphate + Acyl carrier protein | cytosol | 2.3.1.15 | WP_017727271.1 or WP_017728048.1 | -
Glycerol-3-phosphate acyltransferase (C18:0) | Glycerol 3-phosphate + Octadecanoyl-ACP (n-C18:0ACP) → 1-octadecanoyl-sn-glycerol 3-phosphate + Acyl carrier protein | cytosol | 2.3.1.15 | WP_017727271.1 or WP_017728048.1 | -
Glycerol-3-phosphate acyltransferase (C18:1) | Glycerol 3-phosphate + Cis-octadec-11-enoyl-[acyl-carrier protein] (n-C18:1) → 1-octadec-11-enoyl-sn-glycerol 3-phosphate + Acyl carrier protein | cytosol | 2.3.1.15 | WP_017727271.1 or WP_017728048.1 | -
Glycerol-3-phosphate dehydrogenase (NAD) | Glycerol 3-phosphate + Nicotinamide adenine dinucleotide ⇌ Dihydroxyacetone phosphate + H+ + Nicotinamide adenine dinucleotide - reduced | cytosol | 1.1.1.94 | WP_017726304.1 or WP_017728047.1 | -
Glycerol 3 phosphate dehydrogenase  menaquinone 7 | Glycerol 3-phosphate + Menaquinone 7 → Dihydroxyacetone phosphate + Menaquinol 7 | cytosol | - | WP_017728726.1 | -
Lysophospholipase L2 (2-acylglycerophosphotidate, n-C14:0) | 2-tetradecanoyl-sn-glycerol 3-phosphate + H2O → Glycerol 3-phosphate + 2 H+ + Tetradecanoate (n-C14:0) | cytosol | 3.1.1.5 | - | -
Lysophospholipase L2 (2-acylglycerophosphotidate, n-C14:1) | 2-tetradec-7-enoyl-sn-glycerol 3-phosphate + H2O → Glycerol 3-phosphate + 2 H+ + Tetradecenoate (n-C14:1) | cytosol | 3.1.1.5 | - | -
2-acyl-glycerophospho-ethanolamine acyltransferase (n-C14:1) | 2-Acyl-sn-glycero-3-phosphoethanolamine (n-C14:1) + ATP + Tetradecenoate (n-C14:1) → AMP + Phosphatidylethanolamine (ditetradec-7-enoyl, n-C14:1) + Diphosphate | cytosol | - | - | -
Lysophospholipase L2 (2-acylglycerophosphotidate, n-C16:0) | 2-hexadecanoyl-sn-glycerol 3-phosphate + H2O → Glycerol 3-phosphate + 2 H+ + Hexadecanoate (n-C16:0) | cytosol | 3.1.1.5 | - | -
Lysophospholipase L2 (2-acylglycerophosphotidate, n-C16:1) | 2-hexadec-9-enoyl-sn-glycerol 3-phosphate + H2O → Glycerol 3-phosphate + 2 H+ + Hexadecenoate (n-C16:1) | cytosol | - | - | -
Lysophospholipase L2 (2-acylglycerophosphotidate, n-C18:0) | 2-octadecanoyl-sn-glycerol 3-phosphate + H2O → Glycerol 3-phosphate + 2 H+ + Octadecanoate (n-C18:0) | cytosol | 3.1.1.5 | - | -
Lysophospholipase L2 (2-acylglycerophosphotidate, n-C18:1) | 2-octadec-11-enoyl-sn-glycerol 3-phosphate + H2O → Glycerol 3-phosphate + 2 H+ + Octadecenoate (n-C18:1) | cytosol | - | - | -
Lysophospholipase L2 (2-acylglycerophosphoethanolamine, n-C12:0) | 2-Acyl-sn-glycero-3-phosphoethanolamine (n-C12:0) + H2O → Dodecanoate (n-C12:0) + Sn-Glycero-3-phosphoethanolamine + H+ | cytosol | - | - | -
Glycerophosphodiester phosphodiesterase (Glycerophosphoethanolamine) | Sn-Glycero-3-phosphoethanolamine + H2O → Ethanolamine + Glycerol 3-phosphate + H+ | cytosol | 3.1.4.46 | WP_017728739.1 | -
Lysophospholipase L2 (2-acylglycerophosphoethanolamine, n-C16:0) | 2-Acyl-sn-glycero-3-phosphoethanolamine (n-C16:0) + H2O → Sn-Glycero-3-phosphoethanolamine + H+ + Hexadecanoate (n-C16:0) | cytosol | 3.1.1.5 | WP_017726503.1 | -
Lysophospholipase L2 (2-acylglycerophosphoethanolamine, n-C16:1) | 2-Acyl-sn-glycero-3-phosphoethanolamine (n-C16:1) + H2O → Sn-Glycero-3-phosphoethanolamine + H+ + Hexadecenoate (n-C16:1) | cytosol | - | - | -
Lysophospholipase L2 (2-acylglycerophosphoethanolamine, n-C18:0) | 2-Acyl-sn-glycero-3-phosphoethanolamine (n-C18:0) + H2O → Sn-Glycero-3-phosphoethanolamine + H+ + Octadecanoate (n-C18:0) | cytosol | 3.1.1.5 | WP_017726503.1 | -
Phospholipase A1 (phosphatidate, n-C12:0) (periplasm) | H2O + 1,2-didodecanoyl-sn-glycerol 3-phosphate → 2-dodecanoyl-sn-glycerol 3-phosphate + Dodecanoate (n-C12:0) | periplasm | 3.1.1.32 | - | -
Phospholipase A1 (phosphatidate, n-C14:0) (periplasm) | H2O + 1,2-ditetradecanoyl-sn-glycerol 3-phosphate → 2-tetradecanoyl-sn-glycerol 3-phosphate + Tetradecanoate (n-C14:0) | periplasm | 3.1.1.32 | - | -
Phospholipase A1 (phosphatidate, n-C14:1) (periplasm) | H2O + 1,2-ditetradec-7-enoyl-sn-glycerol 3-phosphate → 2-tetradec-7-enoyl-sn-glycerol 3-phosphate + Tetradecenoate (n-C14:1) | periplasm | 3.1.1.32 | - | -
Phospholipase A1 (phosphatidate, n-C16:0) (periplasm) | H2O + 1,2-dihexadecanoyl-sn-glycerol 3-phosphate → 2-hexadecanoyl-sn-glycerol 3-phosphate + Hexadecanoate (n-C16:0) | periplasm | 3.1.1.32 | - | -
Phospholipase A1 (phosphatidate, n-C16:1) (periplasm) | H2O + 1,2-dihexadec-9-enoyl-sn-glycerol 3-phosphate → 2-hexadec-9-enoyl-sn-glycerol 3-phosphate + Hexadecenoate (n-C16:1) | periplasm | - | - | -
Phospholipase A1 (phosphatidate, n-C18:0) (periplasm) | H2O + 1,2-dioctadecanoyl-sn-glycerol 3-phosphate → 2-octadecanoyl-sn-glycerol 3-phosphate + Octadecanoate (n-C18:0) | periplasm | 3.1.1.32 | - | -
Phospholipase A1 (phosphatidate, n-C18:1) (periplasm) | H2O + 1,2-dioctadec-11-enoyl-sn-glycerol 3-phosphate → 2-octadec-11-enoyl-sn-glycerol 3-phosphate + Octadecenoate (n-C18:1) | periplasm | - | - | -
Phospholipase A1 (phosphatidylethanolamine, n-C12:0) (periplasm) | H2O + Phosphatidylethanolamine (didodecanoyl, n-C12:0) → 2-Acyl-sn-glycero-3-phosphoethanolamine (n-C12:0) + Dodecanoate (n-C12:0) + H+ | periplasm | - | - | -
Phospholipase A1 (phosphatidylethanolamine, n-C14:1) (periplasm) | H2O + Phosphatidylethanolamine (ditetradec-7-enoyl, n-C14:1) → 2-Acyl-sn-glycero-3-phosphoethanolamine (n-C14:1) + H+ + Tetradecenoate (n-C14:1) | periplasm | - | - | -
Phospholipase A1 (phosphatidylethanolamine, n-C16:0) (periplasm) | H2O + Phosphatidylethanolamine (dihexadecanoyl, n-C16:0) → 2-Acyl-sn-glycero-3-phosphoethanolamine (n-C16:0) + H+ + Hexadecanoate (n-C16:0) | periplasm | 3.1.1.32 | - | -
Phospholipase A1 (phosphatidylethanolamine, n-C16:1) (periplasm) | H2O + Phosphatidylethanolamine (dihexadec-9enoyl, n-C16:1) → 2-Acyl-sn-glycero-3-phosphoethanolamine (n-C16:1) + H+ + Hexadecenoate (n-C16:1) | periplasm | - | - | -
Phospholipase A1 (phosphatidylethanolamine, n-C18:0) (periplasm) | H2O + Phosphatidylethanolamine (dioctadecanoyl, n-C18:0) → 2-Acyl-sn-glycero-3-phosphoethanolamine (n-C18:0) + H+ + Octadecanoate (n-C18:0) | periplasm | 3.1.1.32 | - | -
Phospholipase A2 (phosphatidylethanolamine, n-C14:0) (periplasm) | H2O + Phosphatidylethanolamine (ditetradecanoyl, n-C14:0) → 1-Acyl-sn-glycero-3-phosphoethanolamine (n-C14:0) + H+ + Tetradecanoate (n-C14:0) | periplasm | - | - | -
Lysophospholipase L1 (2-acylglycerophosphoethanolamine, n-C14:0) (periplasm) | 1-Acyl-sn-glycero-3-phosphoethanolamine (n-C14:0) + H2O → Sn-Glycero-3-phosphoethanolamine + H+ + Tetradecanoate (n-C14:0) | periplasm | - | - | -
Phospholipase A2 (phosphatidylethanolamine, n-C18:1) (periplasm) | H2O + Phosphatidylethanolamine (dioctadec-11-enoyl, n-C18:1) → 1-Acyl-sn-glycero-3-phosphoethanolamine (n-C18:1) + H+ + Octadecenoate (n-C18:1) | periplasm | - | - | -
Lysophospholipase L1 (2-acylglycerophosphoethanolamine, n-C18:1) (periplasm) | 1-Acyl-sn-glycero-3-phosphoethanolamine (n-C18:1) + H2O → Sn-Glycero-3-phosphoethanolamine + H+ + Octadecenoate (n-C18:1) | periplasm | - | - | -